Cholesterol biosynthesis in Coptotermes formosanus

Class: Steroid biosynthesis. Proteins placed by automatic annotation (unreviewed entries).

Member: 7-dehydrocholesterol reductase (EC 1.3.1.21). Genes: Cfor_09870 (A0A6L2PT16)
  cholesterol + NADP(+) = 7-dehydrocholesterol + NADPH + H(+) [RHEA:23984]
  7-dehydrodesmosterol + NADPH + H(+) = desmosterol + NADP(+) [RHEA:46740]
